Degradation of flavonoids - Candidatus Lokiarchaeum ossiferum
KEGG pathway lob00946
Organism: Candidatus Lokiarchaeum ossiferum (Prokaryotes > Archaea > Promethearchaeota > Lokiarchaeum)
Genes are placed on KEGG's reference pathway by orthology. The organism may not use every step.
Class: Metabolism > Biosynthesis of other secondary metabolites

Flavonoids are polyphenolic compounds with the C6-C3-C6 skeleton structure. Natural flavonoids, including their O-glycoside and C-glycoside forms, are synthesized as plant secondary metabolites and thus ubiquitously found in foods of plant origin. Because of the potential health benefits of dietary flavonoids, there has been much interest in characterizing the involvement of gut microbiome and identifying key metabolites and their interactions. For example, equol metabolized from soy products is known to have estrogenic activity.

Reactions:
- Daidzin => Daidzein. Daidzin + H2O <=> Daidzein + beta-D-Glucose (R13051, EC 3.2.1.21). Catalysed by beta-glucosidase: NEF87_001109, NEF87_000504.
- Genistin => Genistein. Genistin + H2O <=> Genistein + beta-D-Glucose (R13052, EC 3.2.1.21). Catalysed by beta-glucosidase: NEF87_001109, NEF87_000504.
- Isoquercitrin => Quercetin. Isoquercitrin + H2O <=> Quercetin + beta-D-Glucose (R13065, EC 3.2.1.21). Catalysed by beta-glucosidase: NEF87_001109, NEF87_000504.
- Naringenin 7-O-beta-D-glucoside => Naringenin. Naringenin 7-O-beta-D-glucoside + H2O <=> Naringenin + beta-D-Glucose (R13081, EC 3.2.1.21). Catalysed by beta-glucosidase: NEF87_001109, NEF87_000504.
